Protein modification > cysteine disulfide formation > endoplasmic reticulum > protein disulfide isomerase (PDI-S)
Lolium perenne, MapMan bin assignment (PLAZA 5.0)

Identifier: 18.12.1.6
Parent bin: Protein modification > cysteine disulfide formation > endoplasmic reticulum

Genes assigned to this bin (1):
- V3.Lp_chr1_0G4182
